L-proline degradation into L-glutamate in Planotetraspora phitsanulokensis

Class: Amino-acid degradation. Proteins placed by automatic annotation (unreviewed entries).

Sub-pathway: L-glutamate from L-proline
Step 1 of 2: proline dehydrogenase (EC 1.5.5.2). Genes: putA_2 (Pph01_05280, A0A8J3XBZ6)
  L-proline + a quinone = (S)-1-pyrroline-5-carboxylate + a quinol + H(+) [RHEA:23784]
Step 2 of 2: L-glutamate gamma-semialdehyde dehydrogenase (EC 1.2.1.88). Genes: putA_1 (Pph01_05270, A0A8J3XCL4)
  L-glutamate 5-semialdehyde + NAD(+) + H2O = L-glutamate + NADH + 2 H(+) [RHEA:30235]
